MapMan bin: Nucleotide metabolism > deoxynucleotides > salvage pathway > nucleoside diphosphate kinase
Species: Lactuca sativa
Database: MapMan bin assignment (PLAZA 5.0)
Identifier: 6.3.2.4
Parent bin: Nucleotide metabolism > deoxynucleotides > salvage pathway

Genes assigned to this bin (4):
Lsat_1_v5_gn_1_82460 Lsat_1_v5_gn_3_10900 Lsat_1_v5_gn_4_78760 Lsat_1_v5_gn_6_83941
